MapMan bin: Cell division > cell cycle organisation > cell cycle control > CYCLIN regulatory protein activities > regulatory protein (CYCC)
Species: Manihot esculenta
Database: MapMan bin assignment (MapMan store resource 540)
Identifier: 13.2.1.1.3
Parent bin: Cell division > cell cycle organisation > cell cycle control > CYCLIN regulatory protein activities

Genes assigned to this bin (1):
- LOC110629780 (cyclin-C1-2)
